# Pyruvate metabolism - Amphimedon queenslandica (sponge)
KEGG pathway aqu00620
Organism: Amphimedon queenslandica (sponge) (Eukaryotes > Animals > other Metazoa > Poriferans)
Derived from the reference map by orthology, which does not show that the pathway is active here.
Class: Metabolism > Carbohydrate metabolism

[Pyruvate oxidation, pyruvate => acetyl-CoA (module M00307, complete in this genome)]
1) Pyruvate + Thiamin diphosphate => 2-(alpha-Hydroxyethyl)thiamine diphosphate. Pyruvate + Thiamin diphosphate <=> 2-(alpha-Hydroxyethyl)thiamine diphosphate + CO2 (R00014, EC 1.2.4.1). Catalysed by pyruvate dehydrogenase E1 component subunit alpha: 100631462; pyruvate dehydrogenase E1 component subunit beta: 100631470.
2) 2-(alpha-Hydroxyethyl)thiamine diphosphate + Enzyme N6-(lipoyl)lysine <=> [Dihydrolipoyllysine-residue acetyltransferase] S-acetyldihydrolipoyllysine + Thiamin diphosphate (R03270, EC 1.2.4.1). Catalysed by pyruvate dehydrogenase E1 component subunit alpha: 100631462; pyruvate dehydrogenase E1 component subunit beta: 100631470.
3) [Dihydrolipoyllysine-residue acetyltransferase] S-acetyldihydrolipoyllysine <=> Acetyl-CoA + Enzyme N6-(dihydrolipoyl)lysine. Acetyl-CoA + Enzyme N6-(dihydrolipoyl)lysine <=> CoA + [Dihydrolipoyllysine-residue acetyltransferase] S-acetyldihydrolipoyllysine (R02569, EC 2.3.1.12). Catalysed by pyruvate dehydrogenase E2 component (dihydrolipoyllysine-residue acetyltransferase): 100634474.
Alternative to steps 1-3: Pyruvate => Acetyl-CoA. Pyruvate + CoA + NAD+ <=> Acetyl-CoA + CO2 + NADH + H+ (R00209, EC 1.2.1.104). Catalysed by pyruvate dehydrogenase E1 component subunit alpha: 100631462; pyruvate dehydrogenase E1 component subunit beta: 100631470; dihydrolipoyl dehydrogenase: 100640270; pyruvate dehydrogenase E2 component (dihydrolipoyllysine-residue acetyltransferase): 100634474.
4) Enzyme N6-(dihydrolipoyl)lysine <=> Enzyme N6-(lipoyl)lysine. Enzyme N6-(dihydrolipoyl)lysine + NAD+ <=> Enzyme N6-(lipoyl)lysine + NADH + H+ (R07618, EC 1.8.1.4). Catalysed by dihydrolipoyl dehydrogenase: 100640270.

[Further reactions]
Oxaloacetate <=> (S)-Malate. (S)-Malate + NAD+ <=> Oxaloacetate + NADH + H+ (R00342, EC 1.1.1.37). Catalysed by malate dehydrogenase: 100639823; malate dehydrogenase: 100641593.
Phosphoenolpyruvate => Pyruvate. ATP + Pyruvate <=> ADP + Phosphoenolpyruvate (R00200, EC 2.7.1.40). Catalysed by pyruvate kinase: 100632648, 100633847, 100639129.
Acetate <=> Acetyl adenylate. ATP + Acetate <=> Diphosphate + Acetyl adenylate (R00316, EC 6.2.1.1). Catalysed by acetyl-CoA synthetase: 100632115, 100639483.
Acetyl adenylate <=> Acetyl-CoA. Acetyl adenylate + CoA <=> AMP + Acetyl-CoA (R00236, EC 6.2.1.1). Catalysed by acetyl-CoA synthetase: 100632115, 100639483.
Acetyl-CoA => Acetoacetyl-CoA. 2 Acetyl-CoA <=> CoA + Acetoacetyl-CoA (R00238, EC 2.3.1.9). Catalysed by acetyl-CoA C-acetyltransferase: 100637195, 100640482.
Acetyl-CoA => Malonyl-CoA. ATP + Acetyl-CoA + HCO3- <=> ADP + Orthophosphate + Malonyl-CoA (R00742, EC 6.4.1.2). Catalysed by acetyl-CoA carboxylase / biotin carboxylase 1: 100640698.
(R)-Lactate => Pyruvate. (R)-Lactate + 2 Ferricytochrome c <=> Pyruvate + 2 Ferrocytochrome c + 2 H+ (R00197, EC 1.1.2.4). Catalysed by D-lactate dehydrogenase (cytochrome): 100641603.
Phosphoenolpyruvate => Pyruvate. Nucleoside triphosphate + Pyruvate <=> NDP + Phosphoenolpyruvate (R02320, EC 2.7.1.40). Catalysed by pyruvate kinase: 100632648, 100633847, 100639129.
Oxaloacetate <=> Phosphoenolpyruvate. GTP + Oxaloacetate <=> GDP + Phosphoenolpyruvate + CO2 (R00431, EC 4.1.1.32). Catalysed by phosphoenolpyruvate carboxykinase (GTP): 100634531.
Oxaloacetate <=> Phosphoenolpyruvate. ITP + Oxaloacetate <=> IDP + Phosphoenolpyruvate + CO2 (R00726, EC 4.1.1.32). Catalysed by phosphoenolpyruvate carboxykinase (GTP): 100634531.
(S)-Malate <=> Fumarate. (S)-Malate <=> Fumarate + H2O (R01082, EC 4.2.1.2). Catalysed by fumarate hydratase, class II: 100635680.
Ethanol <=> Acetaldehyde. Ethanol + NADP+ <=> Acetaldehyde + NADPH + H+ (R00746, EC 1.1.1.2). Catalysed by alcohol dehydrogenase (NADP+): 100632875, 100640350.
Acetaldehyde <=> Acetate. Acetaldehyde + NAD+ + H2O <=> Acetate + NADH + H+ (R00710, EC 1.2.1.3). Catalysed by aldehyde dehydrogenase (NAD+): 100632196, 100635156, 100638181, 100641287, 105312369; aldehyde dehydrogenase family 7 member A1: 100634152, 100639963, 100640016.
Ethanol <=> Acetaldehyde. Ethanol + NAD+ <=> Acetaldehyde + NADH + H+ (R00754, EC 1.1.1.1). Catalysed by S-(hydroxymethyl)glutathione dehydrogenase / alcohol dehydrogenase: 100641833; alcohol dehydrogenase, propanol-preferring: 100639365.
(R)-S-Lactoylglutathione => (R)-Lactate. (R)-S-Lactoylglutathione + H2O <=> Glutathione + (R)-Lactate (R01736, EC 3.1.2.6). Catalysed by hydroxyacylglutathione hydrolase: 100640686.
(R)-S-Lactoylglutathione <=> Methylglyoxal. (R)-S-Lactoylglutathione <=> Glutathione + Methylglyoxal (R02530, EC 4.4.1.5). Catalysed by lactoylglutathione lyase: 100636122.

[Other genes on the map]
100634770: pyruvate dehydrogenase protein X component, mitochondrial-like [K13997]
100633879: fumarylacetoacetate hydrolase domain-containing protein 2-like [K29029; EC 5.3.2.2]

[Modules complete in this genome]
Pyruvate oxidation, pyruvate => acetyl-CoA (M00307)
